One subsystem of EMBL GEMs Bifidobacterium saguini DSM 23967, a genome-scale metabolic model of Bifidobacterium saguini DSM 23967: 5 reactions and 2 genes.
The model file names no subsystems; reactions are grouped by the subsystem or pathway that their identifiers have in BiGG, VMH, KEGG or MetaCyc, so a group may be only a fragment of its pathway.

reaction | equation | compartment | EC | gene rule | PMID
Hydroxymethylpyrimidine kinase (CTP) | 4-Amino-5-hydroxymethyl-2-methylpyrimidine + CTP -> 4-Amino-2-methyl-5-phosphomethylpyrimidine + CDP + H+ | cytosol | - | WP_033889732.1 | -
Hydroxymethylpyrimidine kinase (UTP) | 4-Amino-5-hydroxymethyl-2-methylpyrimidine + UTP -> 4-Amino-2-methyl-5-phosphomethylpyrimidine + H+ + UDP | cytosol | - | WP_033889732.1 | -
Hydroxymethylpyrimidine kinase (GTP) | 4-Amino-5-hydroxymethyl-2-methylpyrimidine + GTP -> 4-Amino-2-methyl-5-phosphomethylpyrimidine + GDP + H+ | cytosol | - | WP_033889732.1 | -
2C-methyl-D-erythritol 2,4 cyclodiphosphate dehydratase | 2-C-methyl-D-erythritol 2,4-cyclodiphosphate + H+ + Ferredoxin (reduced form 4:2) -> 1-hydroxy-2-methyl-2-(E)-butenyl 4-diphosphate + H2O + Ferredoxin (oxidized form 4:2) | cytosol | - | WP_033889721.1 | -
Phosphopantothenate-cysteine ligase | D-4'-Phosphopantothenate + CTP + L-Cysteine -> N-((R)-4-Phosphopantothenoyl)-L-cysteine + CDP + H+ + Phosphate | cytosol | 6.3.2.5 | - | -

Subsystem: Vitamins and Cofactor Biosynthesis